Pathway: Two-component system - Methylibium petroleiphilum
KEGG pathway mpt02020
Organism: Methylibium petroleiphilum (Prokaryotes > Bacteria > Betaproteobacteria > Methylibium)
Genes are placed on KEGG's reference pathway by orthology. The organism may not use every step.
Class: Environmental Information Processing > Signal transduction

[Interactions and regulation (reference wiring, genes placed by orthology)]
* Key: -> activation, -| inhibition, => induced expression, =| repressed expression, --- binding, -+- dissociation, ..> indirect effect, -/- lost interaction, ... state change.
* Orthophosphate is linked to Mpe_A1278 [phoR] (relation type not given)
* Mpe_A1278 [phoR] -> Mpe_A1277 [phoB] (phosphorylation)
* Nitrate/Nitrite is linked to Mpe_A1687 [narX] (relation type not given)
* Mpe_A1687 [narX] -> Mpe_A1686 [narL]/Mpe_A1249 [narL] (phosphorylation)
* Mpe_A1686 [narL]/Mpe_A1249 [narL] => Mpe_A1708 [narG]; Mpe_A1707 [narH]; Mpe_A1706 [narJ]; Mpe_A1705 [narI]
* Potassium cation is linked to Mpe_A1573 [envZ] (relation type not given)
* Mpe_A1573 [envZ] -> Mpe_A1574 [ompR] (phosphorylation)
* Mpe_A0136 [creC] -> Mpe_A0135 [creB] (phosphorylation)
* Copper is linked to Mpe_A1630 [cusS] (relation type not given)
* Mpe_A1630 [cusS] -> Mpe_A1629 [cusR] (phosphorylation)
* Mpe_A1629 [cusR] => Mpe_A1626 [cusB]; Mpe_A1627 [cusA]
* L-Noradrenaline/L-Adrenaline -> Mpe_A2755 [qseC]
* Mpe_A2755 [qseC] -> Mpe_A2754 [qseB] (phosphorylation)
* Mpe_A2754 [qseB] => fliC; fliA/Mpe_A0050 [fliA]; cheY; flhD; motA
* Potassium cation -> Mpe_A2503 [kdpD]
* Mpe_A2503 [kdpD] -> Mpe_A2502 [kdpE] (phosphorylation)
* Mpe_A2502 [kdpE] => kdpA; kdpB; kdpC
* Mpe_A1759 [glnD] -> Mpe_A2112 [glnB]
* Mpe_A2112 [glnB] -> Mpe_A2074 [glnL]
* Mpe_A2074 [glnL] -> Mpe_A2073 [glnG] (phosphorylation)
* Mpe_A2073 [glnG] => Mpe_A1901 [glnA]/Mpe_A1911 [glnA]/Mpe_A2076 [glnA]
* Nitrogen is linked to Mpe_A2074 [glnL] and Mpe_A0274 [ntrY] (relation type not given)
* Mpe_A0274 [ntrY] -> Mpe_A0275 [ntrX] (phosphorylation)
* pilS -> the complex of pilR + Mpe_A0148 [rpoN] (phosphorylation)
* the complex of pilR + Mpe_A0148 [rpoN] => fimA
* L-Noradrenaline/L-Adrenaline is linked to Mpe_A2755 [qseC] (relation type not given)
* Hydrogen is linked to the complex of Mpe_A2807 [hupU] + Mpe_A2806 [hupV] (relation type not given)
* the complex of Mpe_A2807 [hupU] + Mpe_A2806 [hupV] -> Mpe_A2797 [hupT]
* Mpe_A2797 [hupT] -| Mpe_A2808 [hupR] (phosphorylation)
* Mpe_A2808 [hupR] => Mpe_A2827 [hyaA]; Mpe_A2826 [hyaB]; Mpe_A2824 [hyaC]
* the complex of pilJ + pilL + pilI -> pilG; pilH (phosphorylation)
* the complex of cheA + aer/mcp/Mpe_A2548 [mcp] + cheW -> cheY; cheB (phosphorylation)
* cheB -| aer/mcp/Mpe_A2548 [mcp] (demethylation)
* cheR -> aer/mcp/Mpe_A2548 [mcp] (methylation)
* Succinate/Fumarate is linked to Mpe_A0208 [dctS] (relation type not given)
* Mpe_A0208 [dctS] -> Mpe_A0209 [dctR] (phosphorylation)
* Mpe_A1112 [algZ] -> Mpe_A1113 [algR] (phosphorylation)
* Mpe_A1739 [regB] -> Mpe_A1738 [regA] (phosphorylation)
* Mpe_A1738 [regA] => Mpe_A1386 [CYC]/Mpe_A3735 [CYC]; Mpe_A0849 [UQCRFS1]/Mpe_A1832 [UQCRFS1]; Mpe_A0850 [CYTB]; Mpe_A0851 [CYC1]; Mpe_A2478 [ccoN]; Mpe_A2477 [ccoO]; Mpe_A2476 [ccoQ]; Mpe_A2475 [ccoP]; Mpe_A2573 [cydA]; Mpe_A2574 [cydB]/Mpe_A1831 [cydB]
* flgM -| fliA/Mpe_A0050 [fliA]

[Genes]
* Mpe_A1278: multi-sensor signal transduction histidine kinase [K07636; EC 2.7.13.3]
* Mpe_A1277: two component transcriptional regulator, winged helix family [K07657]
* Mpe_A3516: phosphodiesterase/alkaline phosphatase D [K01113; EC 3.1.3.1]
* Mpe_A1272: putative phosphate-binding periplasmic (pbp) ABC transporter protein [K02040]
* Mpe_A1573: putative oxidative stress resistance two-component transmembrane sensor histidine kinase transcription regulator protein [K07638; EC 2.7.13.3]
* Mpe_A1574: two component transcriptional regulator, winged helix family [K07659]
* Mpe_A0645: subfamily S1C unassigned peptidase [K04771; EC 3.4.21.107]
* Mpe_A0422: trypsin-like serine protease [K04771; EC 3.4.21.107]
* Mpe_A1129: putative serine protease [K04771; EC 3.4.21.107]
* Mpe_A3488: trypsin-like serine protease [K04771; EC 3.4.21.107]
* Mpe_A0136: two-component sensor CreC [K07641; EC 2.7.13.3]
* Mpe_A0135: two component transcriptional regulator, winged helix family [K07663]
* Mpe_A1334: putative RND efflux membrane fusion protein precursor [K07799]
* Mpe_A1630: putative two-component sensor [K07644; EC 2.7.13.3]
* Mpe_A1629: two-component response regulator [K07665]
* Mpe_A1626: putative cation efflux system transmembrane protein [K07798]
* Mpe_A1627: putative cation efflux system transmembrane protein [K07787]
* Mpe_A2755: sensor protein qseC [K07645; EC 2.7.13.3]
* Mpe_A2754: two-component system response regulator [K07666]
* flhD (Mpe_A2869): transcriptional regulator [K02403]
* motA (Mpe_A2870): flagellar motor component [K02402]
* fliC (Mpe_A2866): flagellin-related hook-associated protein [K02406]
* fliC (Mpe_A2867): flagellin-related hook-associated protein [K02406]
* fliA (Mpe_A3081): DNA-directed RNA polymerase specialized sigma subunit [K02405]
* Mpe_A0050: RNA polymerase sigma factor for flagellar operon [K02405]
* cheY (Mpe_A2872): Chemotaxis signal transduction protein CheY [K02556]
* Mpe_A2503: two-component regulatory protein sensor kinase [K07646; EC 2.7.13.3]
* Mpe_A2502: two-component response regulator of kdp operon [K07667]
* kdpA (Mpe_A2507): K+ transporting ATPase A chain [K01546]
* kdpB (Mpe_A2506): K+ transporting ATPase B chain [K01547; EC 7.2.2.6]
* kdpC (Mpe_A2505): K+ transporting ATPase C chain [K01548]
* Mpe_A2227: conserved hypothetical protein [K07793]
* Mpe_A3056: putative transmembrane protein [K07793]
* Mpe_A2228: conserved hypothetical protein [K07794]
* Mpe_A3057: putative membrane protein [K07794]
* Mpe_A2229: conserved hypothetical protein [K07795]
* Mpe_A3174: putative heme O oxygenase (cytochrome aa3-controlling) transmembrane protein [K02259; EC 1.17.99.9]
* Mpe_A0001: chromosomal replication initiator protein [K02313]
* Mpe_A1562: putative transmembrane protein [K14205; EC 2.3.2.3]
* Mpe_A2173: putative lyase [K01644; EC 4.1.3.34]
* Mpe_A2611: ATP:dephospho-CoA triphosphoribosyl transferase [K05966; EC 2.4.2.52]
* Mpe_A1112: putative two-component system sensor protein [K08082; EC 2.7.13.3]
* Mpe_A1113: transcriptional regulator, LytR/AlgR family [K08083]
* Mpe_A3800: sodium ABC transporter ATP-binding protein [K09697; EC 7.2.2.4]
* Mpe_A3799: Na+ ABC transporter permease protein [K09696]
* Mpe_A1687: signal transduction histidine kinase, nitrate/nitrite-specific, NarQ [K07673; EC 2.7.13.3]
* Mpe_A1686: two component transcriptional regulator, LuxR family [K07684]
* Mpe_A1249: response regulator [K07684]
* Mpe_A1708: respiratory nitrate reductase alpha subunit apoprotein [K00370; EC 1.7.5.1, 1.7.99.-]
* Mpe_A1707: respiratory nitrate reductase beta subunit [K00371; EC 1.7.5.1, 1.7.99.-]
* Mpe_A1705: respiratory nitrate reductase gamma subunit [K00374; EC 1.7.5.1, 1.7.99.-]
* Mpe_A1706: respiratory nitrate reductase chaperone NarJ [K00373]
* Mpe_A0477: two-component sensor histidine kinase [K07675; EC 2.7.13.3]
* Mpe_A3044: methanol utilization control sensor protein MoxY, putative [K07675; EC 2.7.13.3]
* Mpe_A0358: two-component sensor histidine kinase-like protein [K07675; EC 2.7.13.3]
* Mpe_A2604: signal transduction histidine kinase glucose-6-phosphate-like protein [K07675; EC 2.7.13.3]
* Mpe_A2603: two component transcriptional regulator, LuxR family [K20264]
* Mpe_A0581: two component transcriptional regulator, LuxR family [K07689]
* Mpe_A0357: two-component response regulator [K07689]
* Mpe_A3043: DNA binding response regulator, LuxR family [K07689]
* Mpe_A3738: sensor histidine kinase/response regulator [K07679; EC 2.7.13.3]
* Mpe_A3596: putative fatty acid desaturase [K10255; EC 1.14.19.23, 1.14.19.45]
* Mpe_A1759: (PII) uridylyltransferase [K00990; EC 2.7.7.59]
* Mpe_A2112: nitrogen regulatory protein P-II [K04751]
* Mpe_A2074: signal transduction histidine kinase, nitrogen specific, NtrB [K07708; EC 2.7.13.3]
* Mpe_A2073: nitrogen metabolism transcriptional regulator, NtrC, Fis family [K07712]
* Mpe_A1901: L-glutamine synthetase [K01915; EC 6.3.1.2]
* Mpe_A1911: L-glutamine synthetase [K01915; EC 6.3.1.2]
* Mpe_A2076: L-glutamine synthetase [K01915; EC 6.3.1.2]
* Mpe_A0274: multi-sensor signal transduction histidine kinase [K13598; EC 2.7.13.3]
* Mpe_A0275: putative two component response regulator transcription regulator protein [K13599]
* Mpe_A3310: DNA-binding protein Fis / transcriptional regulator, Fis family [K07713]
* Mpe_A1776: Acetyl-CoA C-acetyltransferase [K00626; EC 2.3.1.9]
* Mpe_A1869: acetyl-CoA acetyltransferase [K00626; EC 2.3.1.9]
* Mpe_A1536: Acetyl-CoA C-acetyltransferase [K00626; EC 2.3.1.9]
* Mpe_A3367: Acetyl-CoA C-acetyltransferase [K00626; EC 2.3.1.9]
* Mpe_A0796: putative C4-dicarboxylate transport transmembrane protein [K11103]
* pilS (Mpe_A3217): signal transduction histidine kinase [K02668; EC 2.7.13.3]
* pilR (Mpe_A3216): type IV pilus expression regulatory protein [K02667]
* Mpe_A0148: putative RNA polymerase sigma N (sigma 54) factor transcription regulator protein [K03092]
* fimA (Mpe_A0065): Pilin [K02650]
* Mpe_A1162: PAS/PAC sensor signal transduction histidine kinase [K11383; EC 2.7.13.3]
* Mpe_A2807: hydrogenase small chain [K23548; EC 1.12.99.6]
* Mpe_A2806: HupV protein [K23549; EC 1.12.99.6]
* Mpe_A2797: PAS/PAC sensor signal transduction histidine kinase [K19661; EC 2.7.13.3]
* Mpe_A2808: two component, sigma54 specific, transcriptional regulator, Fis family [K19641]
* Mpe_A2827: Hydrogenase (acceptor) [K06282; EC 1.12.99.6]
* Mpe_A2826: nickel-iron hydrogenase, large subunit [K06281; EC 1.12.99.6]
* Mpe_A2824: HupC protein [K03620]
* cheR (Mpe_A2700): MCP methyltransferase, CheR-type [K00575; EC 2.1.1.80]
* mcp (Mpe_A0750): methyl-accepting chemotaxis sensory transducer [K03406]
* mcp (Mpe_A3082): methyl-accepting chemotaxis sensory transducer [K03406]
* mcp (Mpe_A0586): methyl-accepting chemotaxis sensory transducer [K03406]
* Mpe_A2548: methyl-accepting chemotaxis protein [K03406]
* aer (Mpe_A2920): Aerotaxis sensor receptor [K03776]
* cheW (Mpe_A0587): CheW protein [K03408]
* cheA (Mpe_A0585): Chemotaxis protein histidine kinase [K03407; EC 2.7.13.3]
* cheY (Mpe_A0584): Chemotaxis signal transduction protein CheY [K03413]
* cheB (Mpe_A2702): Chemotaxis response regulator [K03412; EC 3.1.1.61, 3.5.1.44]
* pilJ (Mpe_A3187): methyl-accepting chemotaxis sensory transducer [K02660]
* pilI (Mpe_A3188): Twitching motility signal transduction protein [K02659]
* pilL (Mpe_A3186): Twitching motility protein [K06596]
* pilG (Mpe_A3190): Twitching motility, CheY-like protein [K02657]
* pilH (Mpe_A3189): Twitching motility protein [K02658]
* Mpe_A0208: PAS/PAC sensor signal transduction histidine kinase [K11711; EC 2.7.13.3]
* Mpe_A0209: two component transcriptional regulator, LuxR family [K11712]
* Mpe_A0446: putative polar amino acid transport system ATP-binding protein [K10004; EC 7.4.2.1]
* Mpe_A0445: amino acid permease [K10002]
* Mpe_A0444: putative ABC transporter protein, putative glutamate/aspartate transmembrane subunit [K10003]
* Mpe_A0443: amino-acid ABC transporter binding protein [K10001]
* Mpe_A1913: Glutaminase-(asparagin-)ase [K05597; EC 3.5.1.38]
* Mpe_A1119: catabolite gene activator (cAMP receptor protein) (cAMP-regulatory protein) [K10914]
* Mpe_A1951: transcriptional regulator, Crp/Fnr family [K10914]
* Mpe_A3813: cAMP-dependent protein kinase - catabolite gene activator and regulatory subunit [K10914]
* crp (Mpe_A3761): cAMP-binding domain protein [K10914]
* Mpe_B0246: enoyl-CoA hydratase/carnithine racemase-like protein [K13816]
* Mpe_A1739: two-component sensor histidine kinase [K15011; EC 2.7.13.3]
* Mpe_A1738: two-component response regulator [K15012]
* Mpe_A0849: Ubiquinol--cytochrome c reductase [K00411; EC 7.1.1.8]
* Mpe_A1832: Ubiquinol--cytochrome c reductase [K00411; EC 7.1.1.8]
* Mpe_A0850: cytochrome B [K00412]
* Mpe_A0851: cytochrome c1 precursor [K00413]
* Mpe_A1386: cytochrome c551/c552-like protein [K08738]
* Mpe_A3735: cytochrome c-551 precursor [K08738]
* Mpe_A2478: putative cytochrome C oxidase (subunit I) transmembrane protein [K00404; EC 7.1.1.9]
* Mpe_A2477: putative cytochrome-c oxidase, subunit II [K00405]
* Mpe_A2476: hypothetical protein [K00407]
* Mpe_A2475: putative cytochrome C oxidase (subunit III) transmembrane protein [K00406]
* Mpe_A2573: cytochrome D ubiquinol oxidase subunit [K00425; EC 7.1.1.7]
* Mpe_A2574: putative quinol oxidase subunit II transmembrane protein [K00426; EC 7.1.1.7]
* Mpe_A1831: cytochrome d terminal oxidase polypeptide subunit II [K00426; EC 7.1.1.7]
* Mpe_A1041: type I secretion outer membrane efflux protein [K12340]
* Mpe_A2734: capsular polysaccharide export protein, putative [K01991]
* Mpe_A2264: protein tyrosine phosphatase [K25307; EC 3.1.3.48]
* Mpe_A1150: signal transduction histidine kinase-like protein [K20975; EC 2.7.13.3]
* flgM (Mpe_A3075): Negative regulator of flagellin synthesis (anti-s28 factor) [K02398]
